Organism: Dioscorea dumetorum
Source: MapMan bin assignment (PLAZA 5.0)

Genes assigned to this bin (3):
- DDU157G0005
- DDU185G0017
- DDU274G0058

MapMan bin: RNA processing > organelle machinery > RNA modification > C-to-U RNA editing > PPR-type RNA editing factor activities > RNA editing factor (MEF11)
Identifier: 16.11.3.3.4.9
Parent bin: RNA processing > organelle machinery > RNA modification > C-to-U RNA editing > PPR-type RNA editing factor activities
